EMBL GEMs Agrococcus lahaulensis DSM 17612: Reactions with no subsystem
Organism: Agrococcus lahaulensis DSM 17612
20 reactions and 11 genes.

reaction | equation | compartment | EC | gene rule | PMID
ASR2: Arsenate reductase (thioredoxin) | Arsenate + Reduced thioredoxin => Arsenite + H2O + Oxidized thioredoxin | cytosol | 1.20.4.4 | WP_026372812.1 | -
ECOAH5_2: 3 hydroxyacyl CoA dehydratase  3 hydroxydodecanoyl CoA | (S)-3-Hydroxydodecanoyl-CoA <=> H2O + Trans Dodec 2 enoyl CoA | cytosol | - | - | -
FLDO: NAD(P)H-flavin oxidoreductase | Reduced FMN + Nicotinamide adenine dinucleotide phosphate => FMN + H+ + Nicotinamide adenine dinucleotide phosphate - reduced | cytosol | 1.5.1.39 | WP_026373452.1 | -
GTHPe_1: Glutathione peroxidase | Oxidized glutathione + 2 H2O <=> 2 Reduced glutathione + Hydrogen peroxide | extracellular space | - | WP_026373146.1 | -
HOPNTAL3 | 4-Hydroxy-2-oxopentanoate => Acetaldehyde + Pyruvate | cytosol | 4.1.3.39 | - | -
KARA1i: Acetohydroxy acid isomeroreductase | (S)-2-Acetolactate + H+ + Nicotinamide adenine dinucleotide phosphate - reduced => (R)-2,3-Dihydroxy-3-methylbutanoate + Nicotinamide adenine dinucleotide phosphate | cytosol | 1.1.1.86 | WP_021010027.1 | -
KAT2: 3-ketoacyl-CoA thiolase | 3-Oxohexanoyl-CoA + Coenzyme A => Acetyl-CoA + Butanoyl-CoA | cytosol | 2.3.1.9 | WP_026372565.1 or WP_026373147.1 | -
KAT3: 3-ketoacyl-CoA thiolase | 3-Oxooctanoyl-CoA + Coenzyme A => Acetyl-CoA + Hexanoyl-CoA (n-C6:0CoA) | cytosol | 2.3.1.9 | WP_026372565.1 or WP_026373147.1 | -
KAT4: 3-ketoacyl-CoA thiolase | 3-Oxodecanoyl-CoA + Coenzyme A => Acetyl-CoA + Octanoyl-CoA (n-C8:0CoA) | cytosol | 2.3.1.9 | WP_026372565.1 or WP_026373147.1 | -
KAT5: 3-ketoacyl-CoA thiolase | 3-Oxododecanoyl-CoA + Coenzyme A => Acetyl-CoA + Decanoyl-CoA (n-C10:0CoA) | cytosol | 2.3.1.9 | WP_026372565.1 or WP_026373147.1 | -
KAT6: 3-ketoacyl-CoA thiolase | 3-Oxotetradecanoyl-CoA + Coenzyme A => Acetyl-CoA + Dodecanoyl-CoA (n-C12:0CoA) | cytosol | 2.3.1.9 | WP_026372565.1 or WP_026373147.1 | -
KAT7: 3-ketoacyl-CoA thiolase | 3-Oxohexadecanoyl-CoA + Coenzyme A => Acetyl-CoA + Tetradecanoyl-CoA (n-C14:0CoA) | cytosol | 2.3.1.9 | WP_026372565.1 or WP_026373147.1 | -
NCTPPRT: Nicotinate phosphoribosyltransferase | Nicotinate D-ribonucleotide + Diphosphate <=> H+ + Nicotinate + 5-Phospho-alpha-D-ribose 1-diphosphate | cytosol | - | WP_035254379.1 | -
PGM_1: Phosphoglycerate mutase | 3-Phospho-D-glycerate <=> D-Glycerate 2-phosphate | cytosol | 5.4.2.12 | WP_026372672.1 | -
PPGKr | D-Glucose 6-phosphate + H2O => D-Glucose + Phosphate | cytosol | 3.1.3.9 | WP_084155123.1 | -
SCYSSL_1: SCYSSL | 2 Reduced glutathione + S-Sulfo-L-cysteine <=> L-Cysteine + Oxidized glutathione + H+ + Sulfite | cytosol | - | - | -
Growth: Biomass reaction | 0.000215957 10-Formyltetrahydrofolate + 0.497466 L-Alanine + 0.000215957 S-Adenosyl-L-methionine + 0.286451 L-Arginine + 0.233442 L-Asparagine + 0.233442 L-Aspartate + 52.4155 ATP + 0.00504062 Calcium + 0.00504062 Chloride + 0.000557809 Coenzyme A + 9.68419e-05 Co2+ + 0.129292 CTP + 0.000686609 Cu2+ + 0.0886878 L-Cysteine + 0.0253397 DATP + 0.0261638 DCTP + 0.0261638 DGTP + 0.0253397 DTTP + 0.000215957 Flavin adenine dinucleotide oxidized + 0.00650293 Fe2+ + 0.00756142 Fe3+ + 0.254849 L-Glutamine + 0.254849 L-Glutamate + 0.59329 Glycine + 0.208303 GTP + 47.0666 H2O + 0.0917461 L-Histidine + 0.281354 L-Isoleucine + 0.189029 Potassium + 0.436303 L-Leucine + 0.332324 L-Lysine + 0.148832 L-Methionine + 0.00840103 Magnesium + 0.000215957 5,10-Methylenetetrahydrofolate + 0.000669178 Mn2+ + 9.68419e-05 Menaquinol 8 + 0.00177318 Nicotinamide adenine dinucleotide + 0.000432883 Nicotinamide adenine dinucleotide phosphate + 0.179414 L-Phenylalanine + 0.214074 L-Proline + 0.000215957 Pyridoxal 5'-phosphate + 0.000215957 Riboflavin + 0.208977 L-Serine + 0.004201 Sulfate + 0.000215957 5,6,7,8-Tetrahydrofolate + 0.000215957 Thiamine diphosphate + 0.245675 L-Threonine + 0.0550478 L-Tryptophan + 0.133541 L-Tyrosine + 0.0968419 Undecaprenyl-diphospho-N-acetylmuramoyl-(N-acetylglucosamine)-L-ala-D-glu-meso-2,6-diaminopimeloyl-D-ala-D-ala + 0.139553 UTP + 0.409798 L-Valine + 0.000330231 Zinc => 52.2462 ADP + 52.2462 H+ + 52.242 Phosphate + 0.749462 Diphosphate | cytosol | - | - | -
CYSTGL_1: Cystathionine g lyase | H2O + L Cystathionine => 2-Oxobutanoate + L-Cysteine + Ammonium | cytosol | - | WP_026374139.1 | -
CYSTL_1: Cystathionine b lyase | H2O + L Cystathionine => L-Homocysteine + Ammonium + Pyruvate | cytosol | - | WP_026374384.1 | -
CYSTS_2: Cystathionine b synthase | L-Homocysteine + L-Serine => H2O + L Cystathionine | cytosol | - | - | -

Genes: WP_026372812.1, WP_026374139.1, WP_026374384.1, WP_026373452.1, WP_026373146.1, WP_021010027.1, WP_026372565.1, WP_026373147.1, WP_035254379.1, WP_026372672.1, WP_084155123.1